Organism: Pluralibacter gergoviae. Proteins placed by automatic annotation (unreviewed entries).

Sub-pathway: ADP-L-glycero-beta-D-manno-heptose from D-glycero-beta-D-manno-heptose 7-phosphate
Step 1 of 4: D-glycero-beta-D-manno-heptose-7-phosphate kinase (EC 2.7.1.167); D-glycero-beta-D-manno-heptose 1-phosphate adenylyltransferase (EC 2.7.7.70). Genes: hldE (ABW06_14295, A0A089PHY2)
  D-glycero-beta-D-manno-heptose 7-phosphate + ATP = D-glycero-beta-D-manno-heptose 1,7-bisphosphate + ADP + H(+) [RHEA:27473]
  D-glycero-beta-D-manno-heptose 1-phosphate + ATP + H(+) = ADP-D-glycero-beta-D-manno-heptose + diphosphate [RHEA:27465]
Step 2 of 4: D-glycero-beta-D-manno-heptose 1,7-bisphosphate 7-phosphatase (EC 3.1.3.82). Genes: ABW06_12740 (A0A0J5L180)
  D-glycero-beta-D-manno-heptose 1,7-bisphosphate + H2O = D-glycero-beta-D-manno-heptose 1-phosphate + phosphate [RHEA:28518]
Step 4 of 4: ADP-glyceromanno-heptose 6-epimerase (EC 5.1.3.20). Genes: rfaD (ABW06_18525, A0A089PGT6)
  ADP-D-glycero-beta-D-manno-heptose = ADP-L-glycero-beta-D-manno-heptose [RHEA:17577]

Pathway: ADP-L-glycero-beta-D-manno-heptose biosynthesis (nucleotide-sugar biosynthesis) in Pluralibacter gergoviae.
